A KEGG organism pathway
Organism: Pectobacterium carotovorum subsp. carotovorum PCC21 (Prokaryotes > Bacteria > Enterobacteria > Pectobacterium)
Projected from a reference pathway through KEGG orthologs, so not all of it need apply to this organism.

[Reaction sequence 1]
Step 1: Acetyl-CoA + Oxaloacetate <=> Citrate. Citrate + CoA <=> Acetyl-CoA + H2O + Oxaloacetate (R00351, EC 2.3.3.1). Catalysed by citrate synthase: PCC21_012640, PCC21_039040.
Step 2: Citrate <=> Isocitrate. Citrate <=> cis-Aconitate + H2O (R01325, EC 4.2.1.3). Catalysed by aconitate hydratase: PCC21_024780; aconitate hydratase 2 / 2-methylisocitrate dehydratase: PCC21_035470. Then: Isocitrate <=> cis-Aconitate + H2O (R01900, EC 4.2.1.3). Catalysed by aconitate hydratase: PCC21_024780; aconitate hydratase 2 / 2-methylisocitrate dehydratase: PCC21_035470. Alternatively: Citrate <=> Isocitrate (R01324, EC 4.2.1.3). Catalysed by aconitate hydratase: PCC21_024780; aconitate hydratase 2 / 2-methylisocitrate dehydratase: PCC21_035470.
Step 3: Isocitrate => 2-Oxoglutarate. Isocitrate + NADP+ <=> Oxalosuccinate + NADPH + H+ (R01899, EC 1.1.1.42). Catalysed by isocitrate dehydrogenase: PCC21_019330. Then: Oxalosuccinate <=> 2-Oxoglutarate + CO2 (R00268, EC 1.1.1.42). Catalysed by isocitrate dehydrogenase: PCC21_019330. Alternatively: Isocitrate + NADP+ <=> 2-Oxoglutarate + CO2 + NADPH + H+ (R00267, EC 1.1.1.42). Catalysed by isocitrate dehydrogenase: PCC21_019330.
Step 4: 2-Oxoglutarate + Enzyme N6-(lipoyl)lysine => [Dihydrolipoyllysine-residue succinyltransferase] S-succinyldihydrolipoyllysine. 2-Oxoglutarate + Thiamin diphosphate <=> 3-Carboxy-1-hydroxypropyl-ThPP + CO2 (R00621, EC 1.2.4.2). Catalysed by 2-oxoglutarate dehydrogenase E1 component: PCC21_012690. Then: 3-Carboxy-1-hydroxypropyl-ThPP + Enzyme N6-(lipoyl)lysine <=> [Dihydrolipoyllysine-residue succinyltransferase] S-succinyldihydrolipoyllysine + Thiamin diphosphate (R03316, EC 1.2.4.2). Catalysed by 2-oxoglutarate dehydrogenase E1 component: PCC21_012690. Alternatively: 2-Oxoglutarate + Enzyme N6-(lipoyl)lysine <=> [Dihydrolipoyllysine-residue succinyltransferase] S-succinyldihydrolipoyllysine + CO2 (R01700, EC 1.2.4.2). Catalysed by 2-oxoglutarate dehydrogenase E1 component: PCC21_012690.
Step 5: [Dihydrolipoyllysine-residue succinyltransferase] S-succinyldihydrolipoyllysine <=> Succinyl-CoA + Enzyme N6-(dihydrolipoyl)lysine. Succinyl-CoA + Enzyme N6-(dihydrolipoyl)lysine <=> CoA + [Dihydrolipoyllysine-residue succinyltransferase] S-succinyldihydrolipoyllysine (R02570, EC 2.3.1.61). Catalysed by 2-oxoglutarate dehydrogenase E2 component (dihydrolipoamide succinyltransferase): PCC21_012700.
Step 6: Enzyme N6-(dihydrolipoyl)lysine <=> Enzyme N6-(lipoyl)lysine. Enzyme N6-(dihydrolipoyl)lysine + NAD+ <=> Enzyme N6-(lipoyl)lysine + NADH + H+ (R07618, EC 1.8.1.4). Catalysed by dihydrolipoyl dehydrogenase: PCC21_035580.
Step 7: Succinyl-CoA <=> Succinate. ATP + Succinate + CoA <=> ADP + Orthophosphate + Succinyl-CoA (R00405, EC 6.2.1.5). Catalysed by succinyl-CoA synthetase alpha subunit: PCC21_012720; succinyl-CoA synthetase beta subunit: PCC21_012710.
Step 8: Succinate <=> Fumarate. Quinone + Succinate <=> Hydroquinone + Fumarate (R02164, EC 1.3.5.1). Catalysed by succinate dehydrogenase flavoprotein subunit: PCC21_012670; succinate dehydrogenase iron-sulfur subunit: PCC21_012680; succinate dehydrogenase cytochrome b subunit: PCC21_012650; succinate dehydrogenase membrane anchor subunit: PCC21_012660; succinate dehydrogenase flavoprotein subunit: PCC21_037470; succinate dehydrogenase iron-sulfur subunit: PCC21_037480; succinate dehydrogenase subunit C: PCC21_037490; succinate dehydrogenase subunit D: PCC21_037500.
Step 9: Fumarate <=> (S)-Malate. (S)-Malate <=> Fumarate + H2O (R01082, EC 4.2.1.2). Catalysed by fumarate hydratase, class I: PCC21_008090; fumarate hydratase, class II: PCC21_020970.
Step 10: (S)-Malate => Oxaloacetate. (S)-Malate + NAD+ <=> Oxaloacetate + NADH + H+ (R00342, EC 1.1.1.37). Catalysed by malate dehydrogenase: PCC21_005780. Alternatively: (S)-Malate + Quinone <=> Oxaloacetate + Hydroquinone (R00361, EC 1.1.5.4). Catalysed by malate dehydrogenase (quinone): PCC21_028980.

[Reaction sequence 2]
Step 1: Pyruvate + Thiamin diphosphate => 2-(alpha-Hydroxyethyl)thiamine diphosphate. Pyruvate + Thiamin diphosphate <=> 2-(alpha-Hydroxyethyl)thiamine diphosphate + CO2 (R00014, EC 1.2.4.1). Catalysed by pyruvate dehydrogenase E1 component: PCC21_035600.
Step 2: 2-(alpha-Hydroxyethyl)thiamine diphosphate + Enzyme N6-(lipoyl)lysine <=> [Dihydrolipoyllysine-residue acetyltransferase] S-acetyldihydrolipoyllysine + Thiamin diphosphate (R03270, EC 1.2.4.1). Catalysed by pyruvate dehydrogenase E1 component: PCC21_035600.
Step 3: [Dihydrolipoyllysine-residue acetyltransferase] S-acetyldihydrolipoyllysine <=> Acetyl-CoA + Enzyme N6-(dihydrolipoyl)lysine. Acetyl-CoA + Enzyme N6-(dihydrolipoyl)lysine <=> CoA + [Dihydrolipoyllysine-residue acetyltransferase] S-acetyldihydrolipoyllysine (R02569, EC 2.3.1.12). Catalysed by pyruvate dehydrogenase E2 component (dihydrolipoyllysine-residue acetyltransferase): PCC21_035590.
Alternative to steps 1-3: Pyruvate => Acetyl-CoA. Pyruvate + CoA + NAD+ <=> Acetyl-CoA + CO2 + NADH + H+ (R00209, EC 1.2.1.104). Catalysed by pyruvate dehydrogenase E1 component: PCC21_035600; dihydrolipoyl dehydrogenase: PCC21_035580; pyruvate dehydrogenase E2 component (dihydrolipoyllysine-residue acetyltransferase): PCC21_035590. Alternatively: 2 Reduced ferredoxin + Acetyl-CoA + CO2 + 2 H+ <=> 2 Oxidized ferredoxin + Pyruvate + CoA (R01196, EC 1.2.7.1). Catalysed by pyruvate-ferredoxin/flavodoxin oxidoreductase: PCC21_007320. Alternatively: Pyruvate + CoA + Oxidized flavodoxin <=> Acetyl-CoA + CO2 + Reduced flavodoxin (R10866, EC 1.2.8.1). Catalysed by pyruvate-ferredoxin/flavodoxin oxidoreductase: PCC21_007320.
Step 4: Enzyme N6-(dihydrolipoyl)lysine <=> Enzyme N6-(lipoyl)lysine. Reaction R07618 (PCC21_035580), as in step 6 of reaction sequence 1.

[Further reactions]
Oxaloacetate => Phosphoenolpyruvate. ATP + Oxaloacetate <=> ADP + Phosphoenolpyruvate + CO2 (R00341, EC 4.1.1.49). Catalysed by phosphoenolpyruvate carboxykinase (ATP): PCC21_038880.

[Compounds on the reference map, across all species]
Pyruvate; Acetyl-CoA; 2-Oxoglutarate; Oxaloacetate; Succinate; Thiamin diphosphate; Phosphoenolpyruvate; Succinyl-CoA; Fumarate; (S)-Malate; Citrate; Isocitrate; cis-Aconitate; 2-(alpha-Hydroxyethyl)thiamine diphosphate; Oxalosuccinate; 3-Carboxy-1-hydroxypropyl-ThPP; Enzyme N6-(lipoyl)lysine; Enzyme N6-(dihydrolipoyl)lysine; [Dihydrolipoyllysine-residue succinyltransferase] S-succinyldihydrolipoyllysine; [Dihydrolipoyllysine-residue acetyltransferase] S-acetyldihydrolipoyllysine

This pathway is Citrate cycle (TCA cycle) - Pectobacterium carotovorum subsp. carotovorum PCC21.
KEGG pathway pcc00020
Class: Metabolism > Carbohydrate metabolism

The citrate cycle (TCA cycle, Krebs cycle) is an important aerobic pathway for the final steps of the oxidation of carbohydrates and fatty acids. The cycle starts with acetyl-CoA, the activated form of acetate, derived from glycolysis and pyruvate oxidation for carbohydrates and from beta oxidation of fatty acids. The two-carbon acetyl group in acetyl-CoA is transferred to the four-carbon compound of oxaloacetate to form the six-carbon compound of citrate. In a series of reactions two carbons in citrate are oxidized to CO2 and the reaction pathway supplies NADH for use in the oxidative phosphorylation and other metabolic processes. The pathway also supplies important precursor metabolites including 2-oxoglutarate. At the end of the cycle the remaining four-carbon part is transformed back to oxaloacetate. According to the genome sequence data, many organisms seem to lack genes for the full cycle, but contain genes for specific segments.

[Modules complete in this genome]
Citrate cycle, first carbon oxidation, oxaloacetate => 2-oxoglutarate (M00010)
Citrate cycle, second carbon oxidation, 2-oxoglutarate => oxaloacetate (M00011)
Gluconeogenesis, oxaloacetate => fructose-6P (M00003)
Citrate cycle (TCA cycle, Krebs cycle) (M00009)
Pyruvate oxidation, pyruvate => acetyl-CoA (M00307)

[Related pathways]
Glycolysis / Gluconeogenesis; Ascorbate and aldarate metabolism; Fatty acid biosynthesis; Fatty acid degradation; Oxidative phosphorylation; Arginine biosynthesis; Alanine, aspartate and glutamate metabolism; Valine, leucine and isoleucine degradation; Tyrosine metabolism; D-Amino acid metabolism; Glyoxylate and dicarboxylate metabolism
